Organism: Digitaria exilis
Source: MapMan bin assignment (PLAZA 5.0)

Oxidoreductase acting on CH-OH group of donor (189):
Dexi8B01G0015000, Dexi3A01G0021950, Dexi3B01G0021710, Dexi7A01G0003000, Dexi5B01G0032590, Dexi7B01G0008760, Dexi9A01G0022930, Dexi9A01G0026900, Dexi1A01G0008910, Dexi2B01G0015990, Dexi9A01G0044960, Dexi6A01G0007610, DexiUA01G0010790, Dexi3B01G0022610, DexiUA01G0002430, Dexi7A01G0013660, Dexi9B01G0031800, Dexi6B01G0017700, Dexi2B01G0002960, Dexi5A01G0026610, Dexi2A01G0003190, Dexi1B01G0024200, Dexi3A01G0021960, Dexi8A01G0016790, Dexi2A01G0017070,
Dexi7A01G0000820, Dexi4A01G0010650, Dexi4B01G0020200, Dexi7B01G0012010, Dexi7B01G0015530, Dexi9A01G0017360, Dexi4A01G0015480, Dexi7A01G0012030, Dexi7A01G0013670, Dexi3A01G0021140, Dexi7B01G0014400, Dexi1A01G0010360, Dexi5A01G0032440, Dexi9B01G0003780, Dexi8B01G0015070, Dexi5B01G0037480, Dexi9B01G0044290, Dexi9A01G0025990, Dexi3B01G0022630, Dexi3A01G0021980, Dexi3B01G0016250, Dexi7A01G0002700, Dexi9B01G0017060, Dexi7B01G0014480, Dexi5A01G0022070,
Dexi5A01G0037670, Dexi7A01G0018480, Dexi7A01G0002980, Dexi7B01G0003840, Dexi9A01G0026940, Dexi8A01G0016700, Dexi7B01G0008710, DexiUA01G0000340, Dexi5B01G0037550, Dexi6A01G0007620, Dexi7B01G0014430, Dexi7A01G0019270, Dexi8A01G0016780, Dexi1B01G0020270, Dexi2A01G0023190, Dexi1B01G0020260, Dexi4B01G0018000, Dexi7B01G0014390, Dexi5A01G0020410, Dexi9B01G0025890, Dexi7A01G0013620, Dexi2B01G0015960, Dexi2B01G0015970, Dexi5B01G0032570, Dexi7A01G0003590,
Dexi9B01G0039230, Dexi7A01G0013690, Dexi7A01G0014640, Dexi2B01G0036690, Dexi8B01G0015040, Dexi3A01G0028290, Dexi2A01G0017020, Dexi7A01G0003030, Dexi6A01G0004770, Dexi1B01G0018640, DexiUA01G0015860, Dexi4B01G0015400, Dexi9A01G0026890, Dexi3A01G0015940, Dexi8B01G0015020, Dexi7A01G0013610, Dexi1A01G0025310, Dexi6B01G0004420, Dexi2A01G0037670, Dexi5A01G0003540, Dexi7B01G0014420, Dexi3B01G0022660, Dexi9B01G0013190, Dexi1A01G0019930, Dexi1B01G0020280,
Dexi2A01G0012600, Dexi7B01G0008750, Dexi6A01G0004760, Dexi8A01G0016710, Dexi8A01G0016770, Dexi7A01G0013650, Dexi4B01G0015060, Dexi9B01G0025630, Dexi2A01G0017030, Dexi1A01G0021650, Dexi5A01G0020400, Dexi9A01G0025650, Dexi1A01G0021660, Dexi2B01G0015950, Dexi1B01G0020240, Dexi9A01G0015330, Dexi5A01G0032430, Dexi7B01G0014460, Dexi6B01G0006310, DexiUA01G0013090, Dexi1B01G0008580, Dexi3B01G0022650, Dexi5B01G0032600, DexiUA01G0006120, Dexi9A01G0006140,
Dexi7B01G0019250, Dexi5B01G0003570, Dexi9A01G0040110, Dexi1A01G0021670, Dexi7B01G0012720, Dexi9B01G0044280, Dexi8B01G0015050, Dexi9A01G0004090, Dexi5B01G0032580, Dexi9B01G0022400, Dexi4A01G0018380, Dexi2A01G0017040, Dexi7A01G0003070, Dexi9A01G0044950, Dexi7B01G0001760, Dexi5A01G0037620, Dexi9B01G0025870, Dexi9A01G0025740, Dexi9A01G0033010, Dexi7A01G0007820, Dexi9A01G0033030, Dexi8A01G0016740, Dexi2B01G0032030, Dexi1B01G0010160, Dexi2B01G0021850,
Dexi7A01G0019280, Dexi8B01G0015060, Dexi3A01G0025200, Dexi1B01G0024210, DexiUA01G0004710, Dexi9B01G0025640, Dexi5B01G0022210, Dexi7A01G0007750, Dexi3A01G0016340, Dexi7A01G0011220, Dexi7B01G0003890, Dexi7A01G0013630, Dexi9B01G0025880, Dexi7A01G0002990, Dexi9A01G0026910, Dexi7A01G0003040, Dexi7B01G0004520, Dexi6B01G0006290, DexiUA01G0011700, Dexi5B01G0020560, Dexi8B01G0015030, Dexi7A01G0007830, Dexi2A01G0033190, Dexi9A01G0040120, Dexi2B01G0036040,
Dexi4B01G0010980, DexiUA01G0009170, DexiUA01G0013020, DexiUA01G0023990, Dexi6B01G0004440, Dexi7B01G0008770, Dexi7B01G0020090, Dexi3A01G0021990, Dexi7A01G0007810, Dexi6B01G0004450, Dexi9B01G0031820, Dexi1A01G0025320, Dexi1B01G0020300, Dexi8B01G0014990

Oxidoreductase acting on diphenol or related substance as donor (112):
Dexi4A01G0020900, Dexi6B01G0003930, Dexi5A01G0018810, DexiUA01G0026820, Dexi8B01G0014700, Dexi5A01G0032240, Dexi3B01G0021170, Dexi5B01G0008830, Dexi5B01G0019110, Dexi5B01G0008890, DexiUA01G0026840, Dexi5B01G0032780, Dexi1A01G0019170, DexiUA01G0026830, Dexi1B01G0026380, Dexi9B01G0034220, DexiUA01G0022200, Dexi5A01G0032650, Dexi9B01G0018230, Dexi3A01G0007430, DexiUA01G0015250, Dexi2A01G0016040, Dexi8B01G0011950, Dexi4B01G0023060, Dexi9B01G0035490,
Dexi8A01G0006780, Dexi5A01G0008310, Dexi5B01G0031380, Dexi8B01G0008690, Dexi5B01G0030890, Dexi1A01G0029080, Dexi2B01G0026580, Dexi4B01G0002500, Dexi1B01G0017370, Dexi3B01G0029010, Dexi8B01G0014720, Dexi1B01G0026370, Dexi2A01G0027960, Dexi8A01G0000430, Dexi2A01G0016070, Dexi2A01G0023830, Dexi2B01G0022470, Dexi8B01G0000440, Dexi5A01G0008360, Dexi8B01G0014670, Dexi6A01G0004230, Dexi3A01G0000420, Dexi8B01G0014740, Dexi8A01G0016390, Dexi5B01G0032770,
Dexi5A01G0032630, Dexi1A01G0019150, Dexi5A01G0008330, Dexi5A01G0032230, Dexi2B01G0015020, Dexi2B01G0001260, Dexi8A01G0016400, Dexi4B01G0020310, Dexi3B01G0007360, Dexi1A01G0029090, Dexi8B01G0014730, Dexi1B01G0017770, Dexi4A01G0002750, Dexi8B01G0016970, Dexi9A01G0035540, Dexi9B01G0037270, Dexi9A01G0038320, Dexi8A01G0016430, Dexi4A01G0015710, Dexi4A01G0023630, Dexi1B01G0026410, Dexi5A01G0031130, Dexi4A01G0000280, Dexi3B01G0000470, Dexi5A01G0030580,
Dexi2B01G0009010, Dexi4B01G0015640, Dexi8B01G0014680, Dexi5B01G0019120, Dexi5B01G0008860, Dexi8B01G0017020, Dexi2B01G0015030, Dexi8A01G0013190, Dexi3A01G0028110, Dexi4A01G0015720, Dexi1B01G0017380, DexiUA01G0005490, Dexi9A01G0018750, Dexi5A01G0032640, Dexi1A01G0029050, Dexi3B01G0000480, Dexi9A01G0039030, DexiUA01G0022210, Dexi2A01G0001310, Dexi8A01G0016440, Dexi8A01G0013220, Dexi1B01G0026400, DexiUA01G0022180, Dexi5B01G0032370, Dexi8A01G0009690,
Dexi4B01G0000280, Dexi8B01G0011910, Dexi3A01G0020630, Dexi5B01G0032360, Dexi2A01G0009720, Dexi9A01G0036800, DexiUA01G0002570, DexiUA01G0013960, Dexi8A01G0016410, Dexi5B01G0032390, Dexi1A01G0029060, Dexi4B01G0015650

Oxidoreductase acting on single donor with incorporation of molecular oxygen (29):
Dexi1A01G0006370, Dexi3A01G0006370, Dexi3A01G0027140, Dexi3B01G0027960, Dexi5A01G0035160, Dexi5A01G0035170, Dexi5A01G0035180, Dexi5A01G0035190, Dexi5B01G0035180, Dexi5B01G0035190, Dexi5B01G0035200, Dexi6A01G0017910, Dexi6B01G0016570, Dexi6B01G0016580, Dexi7A01G0001630, Dexi7A01G0007730, Dexi7B01G0002760, Dexi7B01G0008690, Dexi9A01G0012240, Dexi9A01G0012250, Dexi9A01G0025090, Dexi9A01G0045330, Dexi9B01G0016100, Dexi9B01G0016110, Dexi9B01G0016140,
Dexi9B01G0024500, Dexi9B01G0044610, Dexi9B01G0044620, DexiUA01G0027740

Oxidoreductase acting on paired donor with incorporation or reduction of molecular oxygen (749):
Dexi1A01G0000730, Dexi1A01G0000740, Dexi1A01G0000770, Dexi1A01G0005600, Dexi1A01G0005620, Dexi1A01G0005630, Dexi1A01G0005640, Dexi1A01G0005650, Dexi1A01G0006840, Dexi1A01G0006850, Dexi1A01G0006860, Dexi1A01G0006870, Dexi1A01G0006880, Dexi1A01G0006890, Dexi1A01G0006980, Dexi1A01G0006990, Dexi1A01G0007010, Dexi1A01G0008860, Dexi1A01G0010760, Dexi1A01G0013680, Dexi1A01G0014530, Dexi1A01G0018760, Dexi1A01G0021040, Dexi1A01G0023150, Dexi1A01G0024570,
Dexi1A01G0031700, Dexi1B01G0000620, Dexi1B01G0005300, Dexi1B01G0005310, Dexi1B01G0005330, Dexi1B01G0005340, Dexi1B01G0006480, Dexi1B01G0006490, Dexi1B01G0006500, Dexi1B01G0006510, Dexi1B01G0006530, Dexi1B01G0006540, Dexi1B01G0006560, Dexi1B01G0006630, Dexi1B01G0006640, Dexi1B01G0006650, Dexi1B01G0006690, Dexi1B01G0008430, Dexi1B01G0010080, Dexi1B01G0011880, Dexi1B01G0011890, Dexi1B01G0012840, Dexi1B01G0013650, Dexi1B01G0015080, Dexi1B01G0015090,
Dexi1B01G0018000, Dexi1B01G0019640, Dexi1B01G0021300, Dexi1B01G0021310, Dexi1B01G0022150, Dexi1B01G0027270, Dexi1B01G0030660, Dexi2A01G0000010, Dexi2A01G0000170, Dexi2A01G0000250, Dexi2A01G0001640, Dexi2A01G0003480, Dexi2A01G0003820, Dexi2A01G0006970, Dexi2A01G0007710, Dexi2A01G0009010, Dexi2A01G0009510, Dexi2A01G0009970, Dexi2A01G0012830, Dexi2A01G0012850, Dexi2A01G0014180, Dexi2A01G0015630, Dexi2A01G0016520, Dexi2A01G0017170, Dexi2A01G0017650,
Dexi2A01G0018420, Dexi2A01G0018770, Dexi2A01G0018780, Dexi2A01G0018790, Dexi2A01G0018800, Dexi2A01G0018810, Dexi2A01G0018820, Dexi2A01G0019150, Dexi2A01G0019160, Dexi2A01G0023980, Dexi2A01G0024040, Dexi2A01G0028270, Dexi2A01G0028290, Dexi2A01G0028300, Dexi2A01G0032560, Dexi2A01G0034410, Dexi2A01G0034420, Dexi2A01G0034430, Dexi2A01G0034440, Dexi2A01G0034450, Dexi2A01G0035110, Dexi2A01G0035250, Dexi2A01G0036340, Dexi2B01G0000010, Dexi2B01G0000140,
Dexi2B01G0000220, Dexi2B01G0001600, Dexi2B01G0003320, Dexi2B01G0003660, Dexi2B01G0003790, Dexi2B01G0005190, Dexi2B01G0006460, Dexi2B01G0007020, Dexi2B01G0008200, Dexi2B01G0008210, Dexi2B01G0008780, Dexi2B01G0011760, Dexi2B01G0012020, Dexi2B01G0012030, Dexi2B01G0013170, Dexi2B01G0014650, Dexi2B01G0015560, Dexi2B01G0016110, Dexi2B01G0016650, Dexi2B01G0017580, Dexi2B01G0017590, Dexi2B01G0017600, Dexi2B01G0017610, Dexi2B01G0017620, Dexi2B01G0017940,
Dexi2B01G0022630, Dexi2B01G0022690, Dexi2B01G0027080, Dexi2B01G0027100, Dexi2B01G0027110, Dexi2B01G0031340, Dexi2B01G0033110, Dexi2B01G0033120, Dexi2B01G0033130, Dexi2B01G0033140, Dexi2B01G0033850, Dexi2B01G0035830, Dexi3A01G0000740, Dexi3A01G0002140, Dexi3A01G0005100, Dexi3A01G0005470, Dexi3A01G0009990, Dexi3A01G0012330, Dexi3A01G0012590, Dexi3A01G0013350, Dexi3A01G0014170, Dexi3A01G0019020, Dexi3A01G0019030, Dexi3A01G0021080, Dexi3A01G0022590,
Dexi3A01G0024350, Dexi3A01G0024630, Dexi3A01G0024700, Dexi3A01G0028220, Dexi3A01G0030840, Dexi3A01G0030850, Dexi3A01G0031260, Dexi3A01G0032210, Dexi3A01G0033980, Dexi3A01G0036730, Dexi3B01G0000850, Dexi3B01G0001200, Dexi3B01G0002150, Dexi3B01G0005120, Dexi3B01G0005440, Dexi3B01G0005460, Dexi3B01G0010120, Dexi3B01G0010140, Dexi3B01G0012440, Dexi3B01G0013620, Dexi3B01G0014380, Dexi3B01G0017000, Dexi3B01G0019470, Dexi3B01G0021640, Dexi3B01G0022100,
Dexi3B01G0023280, Dexi3B01G0025010, Dexi3B01G0025020, Dexi3B01G0025030, Dexi3B01G0025300, Dexi3B01G0025360, Dexi3B01G0029090, Dexi3B01G0030990, Dexi3B01G0032310, Dexi3B01G0032320, Dexi3B01G0032730, Dexi3B01G0033680, Dexi3B01G0034560, Dexi3B01G0034600, Dexi3B01G0035310, Dexi3B01G0035320, Dexi3B01G0037970, Dexi3B01G0038570, Dexi4A01G0001480, Dexi4A01G0001620, Dexi4A01G0001790, Dexi4A01G0001800, Dexi4A01G0004660, Dexi4A01G0005110, Dexi4A01G0005580,
Dexi4A01G0005590, Dexi4A01G0005600, Dexi4A01G0005610, Dexi4A01G0005640, Dexi4A01G0005650, Dexi4A01G0005700, Dexi4A01G0005740, Dexi4A01G0005750, Dexi4A01G0006470, Dexi4A01G0006480, Dexi4A01G0006640, Dexi4A01G0007650, Dexi4A01G0007670, Dexi4A01G0009750, Dexi4A01G0009760, Dexi4A01G0009770, Dexi4A01G0010430, Dexi4A01G0011130, Dexi4A01G0011710, Dexi4A01G0013000, Dexi4A01G0013060, Dexi4A01G0013130, Dexi4A01G0015740, Dexi4A01G0015800, Dexi4A01G0018150,
Dexi4A01G0018490, Dexi4A01G0018510, Dexi4A01G0018530, Dexi4A01G0018550, Dexi4A01G0018990, Dexi4A01G0019000, Dexi4A01G0020990, Dexi4A01G0021800, Dexi4A01G0021900, Dexi4B01G0001620, Dexi4B01G0001740, Dexi4B01G0001900, Dexi4B01G0001910, Dexi4B01G0004310, Dexi4B01G0004320, Dexi4B01G0005140, Dexi4B01G0005150, Dexi4B01G0005180, Dexi4B01G0005190, Dexi4B01G0005210, Dexi4B01G0005220, Dexi4B01G0005800, Dexi4B01G0006260, Dexi4B01G0006980, Dexi4B01G0007960,
Dexi4B01G0007980, Dexi4B01G0007990, Dexi4B01G0010090, Dexi4B01G0010100, Dexi4B01G0010110, Dexi4B01G0010120, Dexi4B01G0010740, Dexi4B01G0012860, Dexi4B01G0012930, Dexi4B01G0013010, Dexi4B01G0013090, Dexi4B01G0013100, Dexi4B01G0013180, Dexi4B01G0015680, Dexi4B01G0017740, Dexi4B01G0018110, Dexi4B01G0018130, Dexi4B01G0018140, Dexi4B01G0018160, Dexi4B01G0018170, Dexi4B01G0018530, Dexi4B01G0018540, Dexi4B01G0020420, Dexi4B01G0021040, Dexi4B01G0021160,
Dexi5A01G0000910, Dexi5A01G0000940, Dexi5A01G0001470, Dexi5A01G0001480, Dexi5A01G0001500, Dexi5A01G0003880, Dexi5A01G0003930, Dexi5A01G0003940, Dexi5A01G0004170, Dexi5A01G0004190, Dexi5A01G0004240, Dexi5A01G0007040, Dexi5A01G0008460, Dexi5A01G0008480, Dexi5A01G0008490, Dexi5A01G0008500, Dexi5A01G0010640, Dexi5A01G0014020, Dexi5A01G0014040, Dexi5A01G0014060, Dexi5A01G0015080, Dexi5A01G0015290, Dexi5A01G0016570, Dexi5A01G0016930, Dexi5A01G0020020,
Dexi5A01G0020120, Dexi5A01G0020870, Dexi5A01G0020880, Dexi5A01G0020890, Dexi5A01G0020900, Dexi5A01G0020940, Dexi5A01G0020950, Dexi5A01G0020960, Dexi5A01G0020970, Dexi5A01G0020980, Dexi5A01G0020990, Dexi5A01G0021000, Dexi5A01G0021010, Dexi5A01G0021020, Dexi5A01G0021050, Dexi5A01G0021060, Dexi5A01G0021070, Dexi5A01G0021080, Dexi5A01G0025570, Dexi5A01G0025580, Dexi5A01G0029940, Dexi5A01G0031540, Dexi5A01G0032920, Dexi5A01G0035390, Dexi5A01G0039280,
Dexi5A01G0039300, Dexi5A01G0039310, Dexi5B01G0000890, Dexi5B01G0000920, Dexi5B01G0000950, Dexi5B01G0000960, Dexi5B01G0000980, Dexi5B01G0003970, Dexi5B01G0004010, Dexi5B01G0004020, Dexi5B01G0004270, Dexi5B01G0004290, Dexi5B01G0004680, Dexi5B01G0007480, Dexi5B01G0008980, Dexi5B01G0008990, Dexi5B01G0010890, Dexi5B01G0014160, Dexi5B01G0014170, Dexi5B01G0014180, Dexi5B01G0015240, Dexi5B01G0015420, Dexi5B01G0016890, Dexi5B01G0017250, Dexi5B01G0020150,
Dexi5B01G0020240, Dexi5B01G0020990, Dexi5B01G0021000, Dexi5B01G0021010, Dexi5B01G0021020, Dexi5B01G0021030, Dexi5B01G0021050, Dexi5B01G0021060, Dexi5B01G0021070, Dexi5B01G0021080, Dexi5B01G0021090, Dexi5B01G0021100, Dexi5B01G0021110, Dexi5B01G0021120, Dexi5B01G0021130, Dexi5B01G0021140, Dexi5B01G0021150, Dexi5B01G0021160, Dexi5B01G0021170, Dexi5B01G0025830, Dexi5B01G0025840, Dexi5B01G0031780, Dexi5B01G0038980, Dexi6A01G0000380, Dexi6A01G0000410,
Dexi6A01G0000550, Dexi6A01G0000560, Dexi6A01G0002520, Dexi6A01G0003520, Dexi6A01G0003530, Dexi6A01G0003980, Dexi6A01G0009490, Dexi6A01G0012310, Dexi6A01G0013360, Dexi6A01G0013390, Dexi6A01G0013410, Dexi6A01G0013510, Dexi6A01G0013520, Dexi6A01G0013530, Dexi6A01G0014070, Dexi6A01G0015370, Dexi6A01G0015380, Dexi6A01G0016160, Dexi6A01G0016840, Dexi6A01G0016860, Dexi6A01G0016870, Dexi6A01G0020420, Dexi6A01G0020450, Dexi6A01G0020510, Dexi6B01G0000240,
Dexi6B01G0000340, Dexi6B01G0002440, Dexi6B01G0003340, Dexi6B01G0003350, Dexi6B01G0003730, Dexi6B01G0007670, Dexi6B01G0008280, Dexi6B01G0010550, Dexi6B01G0011540, Dexi6B01G0011560, Dexi6B01G0011590, Dexi6B01G0011600, Dexi6B01G0011610, Dexi6B01G0011630, Dexi6B01G0011770, Dexi6B01G0012380, Dexi6B01G0013630, Dexi6B01G0013640, Dexi6B01G0014140, Dexi6B01G0014150, Dexi6B01G0019490, Dexi6B01G0019530, Dexi6B01G0019590, Dexi7A01G0000330, Dexi7A01G0000350,
Dexi7A01G0001350, Dexi7A01G0001700, Dexi7A01G0001710, Dexi7A01G0001730, Dexi7A01G0001740, Dexi7A01G0001780, Dexi7A01G0002050, Dexi7A01G0002190, Dexi7A01G0002200, Dexi7A01G0002210, Dexi7A01G0002800, Dexi7A01G0003790, Dexi7A01G0003800, Dexi7A01G0003810, Dexi7A01G0003830, Dexi7A01G0005010, Dexi7A01G0005030, Dexi7A01G0005400, Dexi7A01G0007160, Dexi7A01G0010080, Dexi7A01G0010110, Dexi7A01G0011510, Dexi7A01G0011520, Dexi7A01G0011530, Dexi7A01G0012950,
Dexi7A01G0015350, Dexi7A01G0015970, Dexi7A01G0015980, Dexi7A01G0016220, Dexi7A01G0016570, Dexi7A01G0020650, Dexi7A01G0020670, Dexi7A01G0020690, Dexi7A01G0020700, Dexi7A01G0020710, Dexi7A01G0022180, Dexi7A01G0022190, Dexi7B01G0000200, Dexi7B01G0001200, Dexi7B01G0001210, Dexi7B01G0002640, Dexi7B01G0002690, Dexi7B01G0002960, Dexi7B01G0002970, Dexi7B01G0003270, Dexi7B01G0003290, Dexi7B01G0004670, Dexi7B01G0004680, Dexi7B01G0004690, Dexi7B01G0004720,
Dexi7B01G0005910, Dexi7B01G0006320, Dexi7B01G0008100, Dexi7B01G0010930, Dexi7B01G0010950, Dexi7B01G0012260, Dexi7B01G0012270, Dexi7B01G0012280, Dexi7B01G0013740, Dexi7B01G0016650, Dexi7B01G0016660, Dexi7B01G0016820, Dexi7B01G0017170, Dexi7B01G0021360, Dexi7B01G0021370, Dexi7B01G0021390, Dexi7B01G0021410, Dexi7B01G0021420, Dexi7B01G0022940, Dexi7B01G0022950, Dexi7B01G0023260, Dexi8A01G0002190, Dexi8A01G0004410, Dexi8A01G0004490, Dexi8A01G0006480,
Dexi8A01G0006510, Dexi8A01G0007580, Dexi8A01G0008280, Dexi8A01G0008610, Dexi8A01G0009240, Dexi8A01G0009650, Dexi8A01G0010090, Dexi8A01G0010550, Dexi8A01G0010780, Dexi8A01G0010790, Dexi8A01G0010860, Dexi8A01G0011820, Dexi8A01G0011860, Dexi8A01G0011870, Dexi8A01G0013560, Dexi8A01G0014230, Dexi8A01G0014240, Dexi8A01G0014250, Dexi8B01G0001030, Dexi8B01G0001040, Dexi8B01G0003830, Dexi8B01G0003920, Dexi8B01G0005470, Dexi8B01G0007220, Dexi8B01G0007430,
Dexi8B01G0007520, Dexi8B01G0007530, Dexi8B01G0008190, Dexi8B01G0008630, Dexi8B01G0009030, Dexi8B01G0009390, Dexi8B01G0009580, Dexi8B01G0009590, Dexi8B01G0009650, Dexi8B01G0010720, Dexi8B01G0010760, Dexi8B01G0010780, Dexi8B01G0012230, Dexi8B01G0012950, Dexi8B01G0012960, Dexi8B01G0012970, Dexi8B01G0013550, Dexi9A01G0000530, Dexi9A01G0001100, Dexi9A01G0001110, Dexi9A01G0001130, Dexi9A01G0001970, Dexi9A01G0002020, Dexi9A01G0006590, Dexi9A01G0007850,
Dexi9A01G0007880, Dexi9A01G0007890, Dexi9A01G0007900, Dexi9A01G0007910, Dexi9A01G0007920, Dexi9A01G0007930, Dexi9A01G0007940, Dexi9A01G0007960, Dexi9A01G0009320, Dexi9A01G0009330, Dexi9A01G0010500, Dexi9A01G0012510, Dexi9A01G0014570, Dexi9A01G0016180, Dexi9A01G0016190, Dexi9A01G0016220, Dexi9A01G0016910, Dexi9A01G0016970, Dexi9A01G0017640, Dexi9A01G0017650, Dexi9A01G0017660, Dexi9A01G0017670, Dexi9A01G0018140, Dexi9A01G0018160, Dexi9A01G0018380,
Dexi9A01G0018390, Dexi9A01G0018400, Dexi9A01G0018450, Dexi9A01G0022390, Dexi9A01G0023130, Dexi9A01G0023970, Dexi9A01G0024690, Dexi9A01G0025480, Dexi9A01G0025550, Dexi9A01G0025890, Dexi9A01G0029140, Dexi9A01G0029250, Dexi9A01G0029740, Dexi9A01G0029850, Dexi9A01G0030350, Dexi9A01G0030450, Dexi9A01G0030870, Dexi9A01G0031260, Dexi9A01G0031390, Dexi9A01G0031400, Dexi9A01G0032110, Dexi9A01G0032170, Dexi9A01G0032180, Dexi9A01G0032190, Dexi9A01G0032200,
Dexi9A01G0032210, Dexi9A01G0032460, Dexi9A01G0032530, Dexi9A01G0032770, Dexi9A01G0032790, Dexi9A01G0032800, Dexi9A01G0032820, Dexi9A01G0032830, Dexi9A01G0034500, Dexi9A01G0034520, Dexi9A01G0034530, Dexi9A01G0034540, Dexi9A01G0034550, Dexi9A01G0034670, Dexi9A01G0034680, Dexi9A01G0034920, Dexi9A01G0035080, Dexi9A01G0035140, Dexi9A01G0035150, Dexi9A01G0035290, Dexi9A01G0035930, Dexi9A01G0036070, Dexi9A01G0038800, Dexi9A01G0041310, Dexi9A01G0041320,
Dexi9A01G0042570, Dexi9A01G0042580, Dexi9A01G0047660, Dexi9A01G0047670, Dexi9A01G0047900, Dexi9A01G0048720, Dexi9B01G0000210, Dexi9B01G0000480, Dexi9B01G0001000, Dexi9B01G0001020, Dexi9B01G0001040, Dexi9B01G0001060, Dexi9B01G0006280, Dexi9B01G0007500, Dexi9B01G0007520, Dexi9B01G0007530, Dexi9B01G0008940, Dexi9B01G0008950, Dexi9B01G0010040, Dexi9B01G0011270, Dexi9B01G0011280, Dexi9B01G0011300, Dexi9B01G0011340, Dexi9B01G0012150, Dexi9B01G0012170,
Dexi9B01G0012180, Dexi9B01G0012190, Dexi9B01G0014080, Dexi9B01G0015840, Dexi9B01G0017320, Dexi9B01G0017330, Dexi9B01G0017340, Dexi9B01G0017350, Dexi9B01G0017780, Dexi9B01G0017790, Dexi9B01G0017890, Dexi9B01G0018510, Dexi9B01G0021800, Dexi9B01G0021810, Dexi9B01G0022330, Dexi9B01G0022560, Dexi9B01G0023380, Dexi9B01G0023440, Dexi9B01G0025020, Dexi9B01G0025670, Dexi9B01G0025690, Dexi9B01G0026440, Dexi9B01G0027990, Dexi9B01G0028000, Dexi9B01G0028060,
Dexi9B01G0028610, Dexi9B01G0028730, Dexi9B01G0029350, Dexi9B01G0029800, Dexi9B01G0030100, Dexi9B01G0030250, Dexi9B01G0030830, Dexi9B01G0030880, Dexi9B01G0030890, Dexi9B01G0030930, Dexi9B01G0030950, Dexi9B01G0031020, Dexi9B01G0031210, Dexi9B01G0031300, Dexi9B01G0031530, Dexi9B01G0031550, Dexi9B01G0031570, Dexi9B01G0031580, Dexi9B01G0031590, Dexi9B01G0033250, Dexi9B01G0033260, Dexi9B01G0033270, Dexi9B01G0033290, Dexi9B01G0033430, Dexi9B01G0033630,
Dexi9B01G0033640, Dexi9B01G0033750, Dexi9B01G0033760, Dexi9B01G0033790, Dexi9B01G0033800, Dexi9B01G0034590, Dexi9B01G0034730, Dexi9B01G0034820, Dexi9B01G0035590, Dexi9B01G0035740, Dexi9B01G0037760, Dexi9B01G0040480, Dexi9B01G0041670, Dexi9B01G0047020, Dexi9B01G0047030, Dexi9B01G0047310, DexiUA01G0000290, DexiUA01G0000730, DexiUA01G0002180, DexiUA01G0002580, DexiUA01G0004960, DexiUA01G0005000, DexiUA01G0005430, DexiUA01G0005580, DexiUA01G0005800,
DexiUA01G0005840, DexiUA01G0005860, DexiUA01G0007940, DexiUA01G0010890, DexiUA01G0011040, DexiUA01G0011330, DexiUA01G0013340, DexiUA01G0014070, DexiUA01G0014830, DexiUA01G0014840, DexiUA01G0016170, DexiUA01G0016430, DexiUA01G0018590, DexiUA01G0018600, DexiUA01G0020270, DexiUA01G0023660, DexiUA01G0023730, DexiUA01G0024410, DexiUA01G0025260, DexiUA01G0025870, DexiUA01G0026940, DexiUA01G0026960, DexiUA01G0027650, DexiUA01G0028090

Oxidoreductase acting on CH or CH2 group (7):
Dexi1A01G0024900, Dexi1A01G0030540, Dexi1B01G0023710, Dexi1B01G0023730, Dexi1B01G0029440, Dexi4A01G0013360, Dexi4B01G0013450

Oxidoreductase acting on iron-sulfur protein as donor (7):
Dexi2A01G0002950 Dexi1A01G0000500 Dexi9A01G0006250 Dexi1B01G0000390 Dexi9B01G0005950 Dexi2B01G0002730 DexiUA01G0011150

Oxidoreductase acting on aldehyde or oxo group of donor (18):
Dexi1A01G0026300, Dexi8B01G0004900, DexiUA01G0023920, Dexi4B01G0019620, Dexi3B01G0004650, DexiUA01G0027960, DexiUA01G0023900, Dexi7A01G0014090, Dexi7B01G0014960, Dexi1A01G0021960, Dexi6A01G0011160, Dexi5B01G0019080, Dexi3A01G0004610, DexiUA01G0013530, DexiUA01G0023910, Dexi8A01G0005720, Dexi4B01G0015330, DexiUA01G0016560

Oxidoreductase acting on CH-CH group of donor (109):
Dexi1B01G0012920, Dexi4A01G0004480, Dexi9B01G0049450, Dexi5B01G0000360, Dexi4A01G0008140, Dexi3A01G0028200, Dexi7A01G0007410, Dexi4A01G0013480, Dexi3A01G0028150, Dexi4B01G0008480, Dexi3A01G0005950, Dexi5A01G0010050, Dexi5B01G0010390, Dexi4A01G0008120, Dexi1A01G0017300, DexiUA01G0024250, Dexi5B01G0010380, Dexi3B01G0005980, Dexi7A01G0007420, Dexi8B01G0016230, Dexi5B01G0010370, Dexi6B01G0013810, Dexi2A01G0019600, Dexi4A01G0000180, Dexi2B01G0018360,
Dexi5A01G0016970, Dexi3B01G0029070, Dexi4B01G0008500, Dexi6A01G0015540, Dexi8A01G0014630, Dexi4B01G0010340, Dexi3A01G0005980, Dexi3A01G0028170, Dexi7B01G0008400, Dexi7A01G0007440, Dexi4A01G0016740, Dexi1A01G0013740, DexiUA01G0006910, Dexi5A01G0016990, Dexi5A01G0010070, Dexi4B01G0016550, Dexi5A01G0010690, DexiUA01G0021580, DexiUA01G0013640, Dexi2B01G0011340, Dexi5B01G0010360, Dexi4B01G0008530, Dexi6A01G0012270, Dexi5B01G0017330, Dexi3A01G0028160,
Dexi3B01G0005990, Dexi4B01G0008510, Dexi5B01G0017310, Dexi3A01G0007980, Dexi3A01G0005960, Dexi9A01G0029000, DexiUA01G0004310, Dexi3A01G0028180, Dexi9A01G0024930, Dexi3A01G0005970, Dexi2B01G0018450, Dexi1B01G0023520, Dexi4B01G0013570, Dexi7A01G0007450, Dexi7A01G0010770, DexiUA01G0016860, Dexi3B01G0029780, Dexi7B01G0011560, Dexi2B01G0003390, Dexi7B01G0008370, Dexi3B01G0029060, Dexi8A01G0007140, Dexi3B01G0028160, Dexi9B01G0024350, Dexi5B01G0010960,
Dexi5B01G0005970, Dexi1A01G0024610, Dexi4A01G0010000, Dexi2A01G0003550, Dexi7B01G0008390, Dexi1B01G0016160, Dexi2A01G0019700, Dexi3A01G0028710, Dexi4B01G0014330, Dexi3A01G0028190, Dexi9B01G0027850, Dexi3B01G0005950, Dexi1B01G0029570, Dexi3B01G0007960, Dexi7B01G0008380, Dexi9A01G0049860, Dexi4B01G0008460, Dexi4A01G0008150, Dexi5A01G0016980, Dexi5A01G0010060, Dexi5A01G0010080, Dexi2A01G0003530, Dexi8B01G0006090, Dexi4A01G0008170, Dexi3A01G0027220,
Dexi8B01G0006070, Dexi3B01G0029050, Dexi6B01G0010510, Dexi7A01G0007430, Dexi8B01G0016260, Dexi8A01G0018010, Dexi2B01G0003370, Dexi4A01G0008160, Dexi7B01G0008360

Oxidoreductase acting on CH-NH2 group of donor (6):
Dexi7A01G0009840, Dexi7B01G0010710, Dexi9A01G0024770, Dexi9B01G0024170, DexiUA01G0008040, DexiUA01G0014000

Oxidoreductase acting on CH-NH group of donor (1):
Dexi9B01G0043690

Oxidoreductase acting on NADH or NADPH (2):
DexiUA01G0016450, Dexi5B01G0005020

Oxidoreductase acting on sulfur group of donor (3):
Dexi4B01G0005350, Dexi4A01G0005480, Dexi7A01G0010230

MapMan bin: Enzyme classification > EC_1 oxidoreductases
Identifier: 50.1
Parent bin: Enzyme classification
Child terms with annotated genes: Enzyme classification > EC_1 oxidoreductases > EC_1.1 oxidoreductase acting on CH-OH group of donor (189); Enzyme classification > EC_1 oxidoreductases > EC_1.10 oxidoreductase acting on diphenol or related substance as donor (112); Enzyme classification > EC_1 oxidoreductases > EC_1.13 oxidoreductase acting on single donor with incorporation of molecular oxygen (oxygenase) (29); Enzyme classification > EC_1 oxidoreductases > EC_1.14 oxidoreductase acting on paired donor with incorporation or reduction of molecular oxygen (749); Enzyme classification > EC_1 oxidoreductases > EC_1.17 oxidoreductase acting on CH or CH2 group (7); Enzyme classification > EC_1 oxidoreductases > EC_1.18 oxidoreductase acting on iron-sulfur protein as donor (7); Enzyme classification > EC_1 oxidoreductases > EC_1.2 oxidoreductase acting on aldehyde or oxo group of donor (18); Enzyme classification > EC_1 oxidoreductases > EC_1.3 oxidoreductase acting on CH-CH group of donor (109); Enzyme classification > EC_1 oxidoreductases > EC_1.4 oxidoreductase acting on CH-NH2 group of donor (6); Enzyme classification > EC_1 oxidoreductases > EC_1.5 oxidoreductase acting on CH-NH group of donor (1); Enzyme classification > EC_1 oxidoreductases > EC_1.6 oxidoreductase acting on NADH or NADPH (2); Enzyme classification > EC_1 oxidoreductases > EC_1.8 oxidoreductase acting on sulfur group of donor (3)
